One subsystem of Gut microbiome atlas model msp_0165, a genome-scale metabolic model of unclassified Lachnospiraceae (metagenomic species pangenome msp_0165): 10 reactions.
The model file names no subsystems; reactions are grouped by the subsystem or pathway that their identifiers have in BiGG, VMH, KEGG or MetaCyc, so a group may be only a fragment of its pathway.

reaction | equation | compartment | EC | gene rule | PMID
4-Hydroxy-4-carboxymethyl-2-oxoglutarate pyruvate-lyase | 4-Carboxy-4-hydroxy-2-oxoadipate → Pyruvate + Oxaloacetate | cytosol | 4.1.3.17 | - | -
4-Hydroxy-4-methyl-2-oxoglutarate pyruvate-lyase | 2 Pyruvate → Parapyruvate | cytosol | 4.1.3.17 | - | -
4-hydroxybenzoate,NADH:oxygen oxidoreductase (3-hydroxylating) | NADPH + O2 + H+ + 4-Hydroxybenzoate → H2O + NADP + Protocatechuate | cytosol | 1.14.13.2, 1.14.13.33 | - | -
Protocatechuate:oxygen 3,4-oxidoreductase (decyclizing) | O2 + Protocatechuate → 2 H+ + 3-Carboxy-cis,cis-muconate | cytosol | 1.13.11.3 | - | -
2-Carboxy-2,5-dihydro-5-oxofuran-2-acetate lyase (decyclizing) | 4-Carboxymuconolactone ⇌ H+ + 3-Carboxy-cis,cis-muconate | cytosol | 5.5.1.2 | - | -
(S)-3-Hydroxybutanoyl-CoA:NADP+ oxidoreductase | NADPH + H+ + Acetoacetyl-CoA → NADP + (S)-3-Hydroxybutyryl-CoA | cytosol | 1.1.1.157 | - | -
Glutaconyl-1-CoA carboxy-lyase | H+ + Glutaconyl-1-CoA → CO2 + Crotonyl-CoA | cytosol | 4.1.1.70 | - | -
4-Carboxymuconolactone carboxy-lyase | H+ + 4-Carboxymuconolactone ⇌ CO2 + 3-oxoadipate-enol-lactone | cytosol | 4.1.1.44 | - | -
4-Carboxymethylbut-3-en-4-olide enol-lactonohydrolase | H2O + 3-oxoadipate-enol-lactone → H+ + 3-Oxoadipate | cytosol | 3.1.1.24 | - | -
Succinyl-CoA:3-oxoadipate CoA-transferase | Succinyl-CoA + 3-Oxoadipate ⇌ Succinate + 3-Oxoadipyl-CoA | cytosol | 2.8.3.6 | - | -

Subsystem: Benzoate degradation